MapMan bin: Nucleotide metabolism > deoxynucleotides
Species: Zostera marina
Database: MapMan bin assignment (PLAZA 5.0)
Identifier: 6.3
Parent bin: Nucleotide metabolism
Child terms with annotated genes: Nucleotide metabolism > deoxynucleotides > biosynthesis (4); Nucleotide metabolism > deoxynucleotides > salvage pathway (7); Nucleotide metabolism > deoxynucleotides > catabolism (3)

Nucleotide metabolism > deoxynucleotides > biosynthesis (4):
- Zosma04g03450
- Zosma05g01800
- Zosma05g09940
- Zosma05g10010

Nucleotide metabolism > deoxynucleotides > salvage pathway (7):
Zosma03g35930, Zosma03g35940, Zosma04g02360, Zosma04g17140, Zosma05g11280, Zosma06g08290, Zosma06g26840

Nucleotide metabolism > deoxynucleotides > catabolism (3):
Zosma03g03510 Zosma03g15860 Zosma03g36430
